MapMan bin: RNA processing > pre-mRNA splicing > U2-type-intron-specific major spliceosome > U4/U6 U5 small nuclear ribonucleoprotein particle (snRNP) > protein factor (snRNP27)
Species: Beta vulgaris
Database: MapMan bin assignment (PLAZA 5.0)
Identifier: 16.2.1.5.1
Parent bin: RNA processing > pre-mRNA splicing > U2-type-intron-specific major spliceosome > U4/U6 U5 small nuclear ribonucleoprotein particle (snRNP)

Genes assigned to this bin (1):
- EL10Ac8g18293
